A KEGG organism pathway
Organism: Jatrophihabitans cynanchi (Prokaryotes > Bacteria > Actinomycetota > Jatrophihabitans)
Derived from the reference map by orthology, which does not show that the pathway is active here.
Only part of this genome's gene assignments is listed here.

## Reactions
* 2-Hydroxy-2,4-pentadienoate => 4-Hydroxy-2-oxopentanoate. 2-Hydroxy-2,4-pentadienoate + H2O <=> 4-Hydroxy-2-oxopentanoate (R02601, EC 4.2.1.80). Catalysed by 2-keto-4-pentenoate hydratase: M6B22_02765.
* 4-Hydroxy-2-oxopentanoate => Pyruvate + Acetaldehyde. Acetaldehyde + Pyruvate <=> 4-Hydroxy-2-oxopentanoate (R00750, EC 4.1.3.39). Catalysed by 4-hydroxy 2-oxovalerate aldolase: dmpG (M6B22_02775).
* Acetaldehyde => Acetyl-CoA. Acetaldehyde + CoA + NAD+ <=> Acetyl-CoA + NADH + H+ (R00228, EC 1.2.1.10). Catalysed by acetaldehyde dehydrogenase: M6B22_02770.
* 2-Hydroxymuconate <=> gamma-Oxalocrotonate (R03966, EC 5.3.2.6). Catalysed by 4-oxalocrotonate tautomerase: M6B22_14675.
* gamma-Oxalocrotonate => 2-Hydroxy-2,4-pentadienoate. gamma-Oxalocrotonate <=> 2-Hydroxy-2,4-pentadienoate + CO2 (R02602, EC 4.1.1.77). Catalysed by 2-oxo-3-hexenedioate decarboxylase: M6B22_02780.

Name of this pathway: Dioxin degradation - Jatrophihabitans cynanchi
KEGG pathway jcy00621
Class: Metabolism > Xenobiotics biodegradation and metabolism
